Tricarboxylic acid cycle in Candolleomyces aberdarensis

Class: Carbohydrate metabolism. Proteins placed by automatic annotation (unreviewed entries).

Sub-pathway: succinate from succinyl-CoA (ligase route)
Step 1 of 1: succinate--CoA ligase (ADP-forming) (EC 6.2.1.5). Genes: EST38_g5239 (A0A4Q2DN25), EST38_g2933 (A0A4Q2DRA2)
  succinate + ATP + CoA = succinyl-CoA + ADP + phosphate [RHEA:17661]

Sub-pathway: fumarate from succinate (eukaryal route)
Step 1 of 1: succinate dehydrogenase (EC 1.3.5.1). Genes: EST38_g6893 (A0A4Q2DJF2), EST38_g1739 (A0A4Q2DYM9)
  a quinone + succinate = fumarate + a quinol [RHEA:40523]
